UMP biosynthesis via de novo pathway in Burkholderia latens

Class: Pyrimidine metabolism. Proteins placed by automatic annotation (unreviewed entries).

Sub-pathway: (S)-dihydroorotate from bicarbonate
Step 1 of 3: carbamoyl-phosphate synthase (glutamine-hydrolyzing) (EC 6.3.5.5); glutaminase (EC 3.5.1.2). Genes: carA (F7R21_03830, A0A6H9TJZ5)
  hydrogencarbonate + L-glutamine + 2 ATP + H2O = carbamoyl phosphate + L-glutamate + 2 ADP + phosphate + 2 H(+) [RHEA:18633]
  L-glutamine + H2O = L-glutamate + NH4(+) [RHEA:15889]
Step 1 of 3: carbamoyl-phosphate synthase (glutamine-hydrolyzing) (EC 6.3.5.5); carbamoyl-phosphate synthase (ammonia) (EC 6.3.4.16). Genes: carB (F7R21_03840, A0A6H9SU41)
  hydrogencarbonate + L-glutamine + 2 ATP + H2O = carbamoyl phosphate + L-glutamate + 2 ADP + phosphate + 2 H(+) [RHEA:18633]
  hydrogencarbonate + NH4(+) + 2 ATP = carbamoyl phosphate + 2 ADP + phosphate + 2 H(+) [RHEA:18029]
Step 2 of 3: aspartate carbamoyltransferase (EC 2.1.3.2). Genes: F7R21_19360 (A0A6H9SPD1), pyrB (F7R21_05205, A0A6H9SZC1)
  carbamoyl phosphate + L-aspartate = N-carbamoyl-L-aspartate + phosphate + H(+) [RHEA:20013]
Step 3 of 3: dihydroorotase (EC 3.5.2.3). Genes: pyrC (F7R21_24365, A0A6H9T5R0)
  (S)-dihydroorotate + H2O = N-carbamoyl-L-aspartate + H(+) [RHEA:24296]

Sub-pathway: orotate from (S)-dihydroorotate (quinone route)
Step 1 of 1: dihydroorotate dehydrogenase (quinone) (EC 1.3.5.2). Genes: pyrD (F7R21_06970, A0A6H9TTA9)
  (S)-dihydroorotate + a quinone = orotate + a quinol [RHEA:30187]

Sub-pathway: UMP from orotate
Step 1 of 2: orotate phosphoribosyltransferase (EC 2.4.2.10). Genes: pyrE (F7R21_23990, A0A1B4NND2)
  orotidine 5'-phosphate + diphosphate = orotate + 5-phospho-alpha-D-ribose 1-diphosphate [RHEA:10380]
Step 2 of 2: orotidine-5'-phosphate decarboxylase (EC 4.1.1.23). Genes: pyrF (F7R21_27215, A0A6H9STF0)
  orotidine 5'-phosphate + H(+) = UMP + CO2 [RHEA:11596]
